MapMan bin: Amino acid metabolism > biosynthesis > pyruvate family > pyruvate-derived amino acids > leucine > isopropylmalate isomerase heterodimer > large subunit
Species: Amborella trichopoda
Database: MapMan bin assignment (PLAZA 5.0)
Identifier: 4.1.3.2.5.2.1
Parent bin: Amino acid metabolism > biosynthesis > pyruvate family > pyruvate-derived amino acids > leucine > isopropylmalate isomerase heterodimer

Genes assigned to this bin (2):
- ATR0787G024
- ATR0787G215
